# Protein modification > glycosylation > N-linked glycosylation > dolichol-phosphate-linked oligosaccharide precursor assembly > alpha-1,6 mannosyltransferase (ALG12)

Organism: Brassica napus
Source: MapMan bin assignment (PLAZA 5.0)

Genes assigned to this bin (3):
- A09p69370
- A10p00090
- C05p00060

Identifier: 18.1.1.4.6
Parent bin: Protein modification > glycosylation > N-linked glycosylation > dolichol-phosphate-linked oligosaccharide precursor assembly
